Organism: Cocleimonas flava. Proteins placed by automatic annotation (unreviewed entries).

Sub-pathway: CO(2) and NH(3) from urea (urease route)
Step 1 of 1: urease (EC 3.5.1.5). Genes: ureB (EV695_0964, A0A4R1F5E6), ureA (EV695_0963, A0A4R1F8L3), ureC (EV695_0965, A0A4R1F8P3)
  urea + 2 H2O + H(+) = hydrogencarbonate + 2 NH4(+) [RHEA:20557]

Pathway: urea degradation (nitrogen metabolism) in Cocleimonas flava.
